Organism: Saccharomonospora glauca K62. Proteins placed by automatic annotation (unreviewed entries).

Member: enoyl-[acyl-carrier-protein] reductase (NADH) (EC 1.3.1.9). Genes: SacglDRAFT_02497 (I1D365)
  a 2,3-saturated acyl-[ACP] + NAD(+) = a (2E)-enoyl-[ACP] + NADH + H(+) [RHEA:10240]

Pathway: mycolic acid biosynthesis (lipid metabolism) in Saccharomonospora glauca K62.
